Fanconi anemia pathway - Remersonia thermophila
KEGG pathway rthe03460
Organism: Remersonia thermophila (Eukaryotes > Fungi > Ascomycetes > Sordariomycetes)
Projected from a reference pathway through KEGG orthologs, so not all of it need apply to this organism.
Class: Genetic Information Processing > Replication and repair

[Interactions and regulation (reference wiring, genes placed by orthology)]
VTJ83DRAFT_2422 activates VTJ83DRAFT_3908.
The complex of VTJ83DRAFT_2279 + VTJ83DRAFT_3207 + VTJ83DRAFT_1114 binds VTJ83DRAFT_7254/VTJ83DRAFT_4948/VTJ83DRAFT_5865.
VTJ83DRAFT_5982 activates the complex of VTJ83DRAFT_4955 + VTJ83DRAFT_5041.

[Genes]
VTJ83DRAFT_1595 (98122415): DNA polymerase zeta [K02350; EC 2.7.7.7]
VTJ83DRAFT_1114 (98121882): DNA topoisomerase III [K03165; EC 5.6.2.1]
VTJ83DRAFT_1582 (98122401): DNA polymerase eta [K03509; EC 2.7.7.7]
VTJ83DRAFT_6480 (98127840): DNA polymerase iota [K03510; EC 2.7.7.7]
VTJ83DRAFT_3028 (98124008): DNA polymerase kappa [K03511; EC 2.7.7.7]
VTJ83DRAFT_2325 (98123227): DNA repair protein REV1 [K03515; EC 2.7.7.-]
VTJ83DRAFT_2019 (98122887): DNA repair protein RAD51 [K04482]
VTJ83DRAFT_3908 (98124982): serine/threonine-protein kinase ATR [K06640; EC 2.7.11.1]
VTJ83DRAFT_7254 (98128700): replication factor A1 [K07466]
VTJ83DRAFT_4955 (98126145): DNA mismatch repair protein MLH1 [K08734]
VTJ83DRAFT_4948 (98126137): replication factor A2 [K10739]
VTJ83DRAFT_5865 (98127156): replication factor A3 [K10740]
VTJ83DRAFT_1672 (98122501): DNA excision repair protein ERCC-4 [K10848; EC 3.1.-.-]
VTJ83DRAFT_5577 (98126836): DNA excision repair protein ERCC-1 [K10849]
VTJ83DRAFT_5041 (98126242): DNA mismatch repair protein PMS2 [K10858]
VTJ83DRAFT_2279 (98123175): bloom syndrome protein [K10901; EC 5.6.2.4]
VTJ83DRAFT_2422 (98123335): telomere length regulation protein [K11137]
VTJ83DRAFT_5769 (98127049): centromere protein S [K11511]
VTJ83DRAFT_1852 (98122701): structure-specific endonuclease subunit SLX1 [K15078; EC 3.6.1.-]
VTJ83DRAFT_6435 (98127790): WD repeat-containing protein 48 [K15361]
VTJ83DRAFT_5982 (98127286): fanconi-associated nuclease 1 [K15363; EC 3.1.21.-, 3.1.4.1]
VTJ83DRAFT_3207 (98124204): RecQ-mediated genome instability protein 1 [K15364]
